FBXL19
Organism: Homo sapiens
Evidence: text mining, prediction, high-throughput screens or automatic expansion of pathway diagrams; not curated as such by hand
Identifier: Q6PCT2
Protein name: F-box/LRR-repeat protein 19

Text-mined or predicted regulation:
Transcription factors without a cited paper, each regulates transcription of FBXL19: CEBPA, CTCF, FOS, FOXP1, HNF4A, MITF, SPI1, STAT1, TFAP2C, ZNF263 [PAZAR, DoRothEA confidence D]; DEAF1, MAZ, SNAPC4 [ARACNe-GTEx, ReMap, DoRothEA confidence C]; E2F4 [ARACNe-GTEx, HOCOMOCO, PAZAR, DoRothEA confidence B]; E2F5, ELF1, IRF2, NR2C2, NRF1, SREBF1, ZBTB11, ZNF197, ZNF639, ZNF644 [ReMap, DoRothEA confidence D]; ETS1 [PAZAR, ReMap, DoRothEA confidence B]; SIX5 [ENCODE-proximal, ReMap, DoRothEA confidence D]; SOX9, ZNF740 [JASPAR, ReMap, DoRothEA confidence C]; THAP11, ZNF143 [HOCOMOCO, ReMap, DoRothEA confidence C]; YY1 [ENCODE-proximal]

Intercellular roles and location: intracellular